MapMan bin: Carbohydrate metabolism > starch metabolism > biosynthesis
Species: Quercus lobata
Database: MapMan bin assignment (PLAZA 5.0)
Identifier: 3.2.2
Parent bin: Carbohydrate metabolism > starch metabolism
Child terms with annotated genes: Carbohydrate metabolism > starch metabolism > biosynthesis > plastidial phosphoglucose isomerase (1); Carbohydrate metabolism > starch metabolism > biosynthesis > plastidial phosphoglucomutase (1); Carbohydrate metabolism > starch metabolism > biosynthesis > ADP-glucose pyrophosphorylase (7); Carbohydrate metabolism > starch metabolism > biosynthesis > starch synthase activities (8); Carbohydrate metabolism > starch metabolism > biosynthesis > starch branching enzyme (4); Carbohydrate metabolism > starch metabolism > biosynthesis > ISA1-ISA2 isoamylase-type starch debranching complex (2)

Carbohydrate metabolism > starch metabolism > biosynthesis > plastidial phosphoglucose isomerase (1):
- PGI1 (phosphoglucose isomerase 1)

Carbohydrate metabolism > starch metabolism > biosynthesis > plastidial phosphoglucomutase (1):
- QL09p015187

Carbohydrate metabolism > starch metabolism > biosynthesis > ADP-glucose pyrophosphorylase (7):
APL1, LOC115986699, LOC115974361, LOC115965862, LOC115986664, LOC115965833, LOC115967402

Carbohydrate metabolism > starch metabolism > biosynthesis > starch synthase activities (8):
- SS3 (starch synthase 3)
- QL09p008723
- GBSS1 (UDP-Glycosyltransferase superfamily protein)
- QL02p057713
- LOC115994395 (UDP-Glycosyltransferase superfamily protein)
- SS4 (starch synthase 4)
- SS2 (starch synthase 2)
- LOC115957706 (granule-bound starch synthase 1, chloroplastic/amyloplastic-like)

Carbohydrate metabolism > starch metabolism > biosynthesis > starch branching enzyme (4):
- LOC115953465 (1,4-alpha-glucan-branching enzyme 2-2, chloroplastic/amyloplastic-like)
- LOC115956094 (1,4-alpha-glucan-branching enzyme 3, chloroplastic/amyloplastic-like)
- LOC115960424 (1,4-alpha-glucan-branching enzyme 3, chloroplastic/amyloplastic-like)
- LOC115974627 (1,4-alpha-glucan-branching enzyme 1, chloroplastic/amyloplastic-like)

Carbohydrate metabolism > starch metabolism > biosynthesis > ISA1-ISA2 isoamylase-type starch debranching complex (2):
- DBE1 (debranching enzyme 1)
- ISA1 (isoamylase 1)
